# RNA biosynthesis > transcriptional regulation > transcription factor (BSD)

Organism: Dioscorea dumetorum
Source: MapMan bin assignment (PLAZA 5.0)

Genes assigned to this bin (12):
DDU058G0012, DDU473G0246, DDU879G0192, DDU858G0003, DDU784G0039, DDU524G0418, DDU506G0037, DDU256G0166, DDU009G0069, DDU407G0444, DDU801G0087, DDU115G0017

Identifier: 15.5.33
Parent bin: RNA biosynthesis > transcriptional regulation
